Pyridoxine 5'-phosphate biosynthesis in Photorhabdus thracensis

Class: Cofactor biosynthesis. Proteins placed by automatic annotation (unreviewed entries).

Sub-pathway: pyridoxine 5'-phosphate from D-erythrose 4-phosphate
Step 1 of 5: erythrose-4-phosphate dehydrogenase (EC 1.2.1.72). Genes: gapA (VY86_02660, A0A0F7LKJ5)
  D-erythrose 4-phosphate + NAD(+) + H2O = 4-phospho-D-erythronate + NADH + 2 H(+) [RHEA:12056]
Step 2 of 5: 4-phosphoerythronate dehydrogenase (EC 1.1.1.290). Genes: pdxB (VY86_00410, A0A0F7LJ02)
  4-phospho-D-erythronate + NAD(+) = (R)-3-hydroxy-2-oxo-4-phosphooxybutanoate + NADH + H(+) [RHEA:18829]
Step 3 of 5: phosphoserine transaminase (EC 2.6.1.52). Genes: serC (VY86_15775, A0A0F7LMQ1)
  4-(phosphooxy)-L-threonine + 2-oxoglutarate = (R)-3-hydroxy-2-oxo-4-phosphooxybutanoate + L-glutamate [RHEA:16573]
  O-phospho-L-serine + 2-oxoglutarate = 3-phosphooxypyruvate + L-glutamate [RHEA:14329]
Step 4 of 5: 4-hydroxythreonine-4-phosphate dehydrogenase (EC 1.1.1.262). Genes: pdxA (VY86_04865, A0A0F7LI42)
  4-(phosphooxy)-L-threonine + NAD(+) = 3-amino-2-oxopropyl phosphate + CO2 + NADH [RHEA:32275]
Step 5 of 5: pyridoxine 5'-phosphate synthase (EC 2.6.99.2). Genes: pdxJ (VY86_02030, A0A0F7LKE5)
  3-amino-2-oxopropyl phosphate + 1-deoxy-D-xylulose 5-phosphate = pyridoxine 5'-phosphate + phosphate + 2 H2O + H(+) [RHEA:15265]
